L-cysteine biosynthesis in Helicobacter winghamensis

Class: Amino-acid biosynthesis. Proteins placed by automatic annotation (unreviewed entries).

Sub-pathway: L-cysteine from L-serine
Step 2 of 2: cysteine synthase (EC 2.5.1.47). Genes: BCM31_01700 (A0A2N3PKG6)
  O-acetyl-L-serine + hydrogen sulfide = L-cysteine + acetate [RHEA:14829]
